Oropetium_20150105_03857 targets
Oropetium thomaeum, PlantRegMap

Method: promoter scan with the factor's binding motif, no further support

Genes with the motif in their promoter (355):
Oropetium_20150105_13933, Oropetium_20150105_13339, Oropetium_20150105_23685, Oropetium_20150105_15235, Oropetium_20150105_11460, Oropetium_20150105_13764, Oropetium_20150105_20451, Oropetium_20150105_08713, Oropetium_20150105_27647, Oropetium_20150105_27080, Oropetium_20150105_10859, Oropetium_20150105_21827, Oropetium_20150105_05297, Oropetium_20150105_26420, Oropetium_20150105_02392, Oropetium_20150105_13691, Oropetium_20150105_07330, Oropetium_20150105_10126, Oropetium_20150105_12201, Oropetium_20150105_17111, Oropetium_20150105_21931, Oropetium_20150105_13596, Oropetium_20150105_03397, Oropetium_20150105_14571, Oropetium_20150105_21025,
Oropetium_20150105_03124, Oropetium_20150105_18273, Oropetium_20150105_11609, Oropetium_20150105_06337, Oropetium_20150105_21224, Oropetium_20150105_08576, Oropetium_20150105_20012, Oropetium_20150105_21097, Oropetium_20150105_16566, Oropetium_20150105_14628, Oropetium_20150105_10748, Oropetium_20150105_06380, Oropetium_20150105_20526, Oropetium_20150105_20900, Oropetium_20150105_16070, Oropetium_20150105_09697, Oropetium_20150105_19140, Oropetium_20150105_12143, Oropetium_20150105_11912, Oropetium_20150105_21799, Oropetium_20150105_13765, Oropetium_20150105_19677, Oropetium_20150105_15009, Oropetium_20150105_16066, Oropetium_20150105_15088,
Oropetium_20150105_22480, Oropetium_20150105_18814, Oropetium_20150105_06802, Oropetium_20150105_08629, Oropetium_20150105_27698, Oropetium_20150105_14868, Oropetium_20150105_15198, Oropetium_20150105_07353, Oropetium_20150105_10184, Oropetium_20150105_15582, Oropetium_20150105_07355, Oropetium_20150105_25093, Oropetium_20150105_27260, Oropetium_20150105_19890, Oropetium_20150105_18480, Oropetium_20150105_27256, Oropetium_20150105_07470, Oropetium_20150105_20402, Oropetium_20150105_14940, Oropetium_20150105_18036, Oropetium_20150105_09592, Oropetium_20150105_11040, Oropetium_20150105_03165, Oropetium_20150105_01243, Oropetium_20150105_11122,
Oropetium_20150105_25081, Oropetium_20150105_10615, Oropetium_20150105_17334, Oropetium_20150105_09674, Oropetium_20150105_00365, Oropetium_20150105_05033, Oropetium_20150105_00531, Oropetium_20150105_27794, Oropetium_20150105_13369, Oropetium_20150105_22879, Oropetium_20150105_25031, Oropetium_20150105_14100, Oropetium_20150105_03634, Oropetium_20150105_23922, Oropetium_20150105_26107, Oropetium_20150105_16046, Oropetium_20150105_25823, Oropetium_20150105_21557, Oropetium_20150105_23607, Oropetium_20150105_27981, Oropetium_20150105_06538, Oropetium_20150105_25394, Oropetium_20150105_23812, Oropetium_20150105_26083, Oropetium_20150105_19152,
Oropetium_20150105_01745, Oropetium_20150105_00534, Oropetium_20150105_09447, Oropetium_20150105_25073, Oropetium_20150105_16316, Oropetium_20150105_22107, Oropetium_20150105_27651, Oropetium_20150105_06244, Oropetium_20150105_08315, Oropetium_20150105_22283, Oropetium_20150105_12797, Oropetium_20150105_03304, Oropetium_20150105_22762, Oropetium_20150105_25347, Oropetium_20150105_25497, Oropetium_20150105_06729, Oropetium_20150105_15547, Oropetium_20150105_06972, Oropetium_20150105_10074, Oropetium_20150105_12580, Oropetium_20150105_25710, Oropetium_20150105_02018, Oropetium_20150105_14360, Oropetium_20150105_25341, Oropetium_20150105_04839,
Oropetium_20150105_20156, Oropetium_20150105_10459, Oropetium_20150105_19674, Oropetium_20150105_26840, Oropetium_20150105_19165, Oropetium_20150105_02302, Oropetium_20150105_21880, Oropetium_20150105_15420, Oropetium_20150105_13401, Oropetium_20150105_16500, Oropetium_20150105_12664, Oropetium_20150105_06758, Oropetium_20150105_12857, Oropetium_20150105_13422, Oropetium_20150105_25525, Oropetium_20150105_23584, Oropetium_20150105_14873, Oropetium_20150105_05359, Oropetium_20150105_06475, Oropetium_20150105_05267, Oropetium_20150105_14089, Oropetium_20150105_23193, Oropetium_20150105_27321, Oropetium_20150105_14480, Oropetium_20150105_17634,
Oropetium_20150105_27646, Oropetium_20150105_24935, Oropetium_20150105_19645, Oropetium_20150105_23501, Oropetium_20150105_25071, Oropetium_20150105_11868, Oropetium_20150105_15458, Oropetium_20150105_18205, Oropetium_20150105_15244, Oropetium_20150105_20107, Oropetium_20150105_06958, Oropetium_20150105_25391, Oropetium_20150105_13232, Oropetium_20150105_05550, Oropetium_20150105_20322, Oropetium_20150105_16055, Oropetium_20150105_00290, Oropetium_20150105_20915, Oropetium_20150105_20549, Oropetium_20150105_21310, Oropetium_20150105_06235, Oropetium_20150105_04810, Oropetium_20150105_09561, Oropetium_20150105_13617, Oropetium_20150105_01963,
Oropetium_20150105_08113, Oropetium_20150105_20938, Oropetium_20150105_07320, Oropetium_20150105_13879, Oropetium_20150105_25643, Oropetium_20150105_09589, Oropetium_20150105_22749, Oropetium_20150105_15545, Oropetium_20150105_25660, Oropetium_20150105_27525, Oropetium_20150105_07150, Oropetium_20150105_23634, Oropetium_20150105_22702, Oropetium_20150105_09272, Oropetium_20150105_02645, Oropetium_20150105_11178, Oropetium_20150105_10664, Oropetium_20150105_14575, Oropetium_20150105_15999, Oropetium_20150105_05238, Oropetium_20150105_09752, Oropetium_20150105_15800, Oropetium_20150105_01780, Oropetium_20150105_18902, Oropetium_20150105_03172,
Oropetium_20150105_22490, Oropetium_20150105_11132, Oropetium_20150105_09823, Oropetium_20150105_22639, Oropetium_20150105_00772, Oropetium_20150105_25038, Oropetium_20150105_14503, Oropetium_20150105_16099, Oropetium_20150105_08505, Oropetium_20150105_08327, Oropetium_20150105_24300, Oropetium_20150105_13463, Oropetium_20150105_23455, Oropetium_20150105_21159, Oropetium_20150105_11097, Oropetium_20150105_18404, Oropetium_20150105_13204, Oropetium_20150105_26415, Oropetium_20150105_25204, Oropetium_20150105_02437, Oropetium_20150105_02020, Oropetium_20150105_24783, Oropetium_20150105_14039, Oropetium_20150105_13714, Oropetium_20150105_25861,
Oropetium_20150105_06370, Oropetium_20150105_03000, Oropetium_20150105_12648, Oropetium_20150105_22638, Oropetium_20150105_07144, Oropetium_20150105_17795, Oropetium_20150105_23826, Oropetium_20150105_10892, Oropetium_20150105_17796, Oropetium_20150105_06562, Oropetium_20150105_09280, Oropetium_20150105_15731, Oropetium_20150105_14453, Oropetium_20150105_21517, Oropetium_20150105_18167, Oropetium_20150105_08618, Oropetium_20150105_09684, Oropetium_20150105_19593, Oropetium_20150105_25187, Oropetium_20150105_27691, Oropetium_20150105_02263, Oropetium_20150105_25170, Oropetium_20150105_08301, Oropetium_20150105_02925, Oropetium_20150105_28107,
Oropetium_20150105_20446, Oropetium_20150105_19071, Oropetium_20150105_22006, Oropetium_20150105_24169, Oropetium_20150105_22141, Oropetium_20150105_15537, Oropetium_20150105_05042, Oropetium_20150105_19589, Oropetium_20150105_05834, Oropetium_20150105_20100, Oropetium_20150105_26611, Oropetium_20150105_06965, Oropetium_20150105_09738, Oropetium_20150105_12901, Oropetium_20150105_05686, Oropetium_20150105_27892, Oropetium_20150105_02138, Oropetium_20150105_18195, Oropetium_20150105_00589, Oropetium_20150105_25977, Oropetium_20150105_03345, Oropetium_20150105_04574, Oropetium_20150105_20907, Oropetium_20150105_15954, Oropetium_20150105_03267,
Oropetium_20150105_17191, Oropetium_20150105_24753, Oropetium_20150105_14338, Oropetium_20150105_04724, Oropetium_20150105_15868, Oropetium_20150105_20756, Oropetium_20150105_01152, Oropetium_20150105_01214, Oropetium_20150105_00931, Oropetium_20150105_20803, Oropetium_20150105_06240, Oropetium_20150105_22138, Oropetium_20150105_06386, Oropetium_20150105_01654, Oropetium_20150105_18942, Oropetium_20150105_22419, Oropetium_20150105_14755, Oropetium_20150105_27864, Oropetium_20150105_11464, Oropetium_20150105_06489, Oropetium_20150105_27888, Oropetium_20150105_04656, Oropetium_20150105_08932, Oropetium_20150105_18576, Oropetium_20150105_00204,
Oropetium_20150105_09615, Oropetium_20150105_04193, Oropetium_20150105_08343, Oropetium_20150105_09415, Oropetium_20150105_17794, Oropetium_20150105_18525, Oropetium_20150105_17798, Oropetium_20150105_26339, Oropetium_20150105_25381, Oropetium_20150105_10758, Oropetium_20150105_06119, Oropetium_20150105_25421, Oropetium_20150105_03954, Oropetium_20150105_24491, Oropetium_20150105_23099, Oropetium_20150105_17405, Oropetium_20150105_03333, Oropetium_20150105_15619, Oropetium_20150105_06403, Oropetium_20150105_23639, Oropetium_20150105_09262, Oropetium_20150105_27128, Oropetium_20150105_06172, Oropetium_20150105_09966, Oropetium_20150105_14337,
Oropetium_20150105_07260, Oropetium_20150105_20851, Oropetium_20150105_14310, Oropetium_20150105_17122, Oropetium_20150105_16089, Oropetium_20150105_15115, Oropetium_20150105_24507, Oropetium_20150105_16294, Oropetium_20150105_18162, Oropetium_20150105_27622, Oropetium_20150105_05411, Oropetium_20150105_10115, Oropetium_20150105_07119, Oropetium_20150105_13412, Oropetium_20150105_16537, Oropetium_20150105_05391, Oropetium_20150105_25188, Oropetium_20150105_23573, Oropetium_20150105_20969, Oropetium_20150105_25383, Oropetium_20150105_03724, Oropetium_20150105_21505, Oropetium_20150105_01170, Oropetium_20150105_10444, Oropetium_20150105_10813,
Oropetium_20150105_07366, Oropetium_20150105_20972, Oropetium_20150105_20384, Oropetium_20150105_17196, Oropetium_20150105_09783
